# Streptomycin biosynthesis - Pseudocoprococcus catus
KEGG pathway cct00521
Organism: Pseudocoprococcus catus (Prokaryotes > Bacteria > Clostridia > Pseudocoprococcus)
Derived from the reference map by orthology, which does not show that the pathway is active here.
Class: Metabolism > Biosynthesis of other secondary metabolites

Streptomycin is an aminocyclitol-aminoglycoside antibiotic produced by Streptomyces griseus. Streptomycin consists of aminocyclitol (streptidine), 6-deoxyhexose (streptose), and N-methyl-L-glucosamine moieties, which are formed by independent biosynthetic pathways. All of the moieties are derived from D-glucose. The streptidine moiety is synthesized via myo-inositol, which is then oxidized at C-1 and transaminated to give scyllo-inosamine. After phosphorylation, the compound is transamidinated by arginine. The same procedure is repeated at the C-3 position. The streptose moiety is made from D-glucose via a dTDP-glucose pathway. The exact biosynthetic route for the N-methyl-L-glucosamine moiety is unknown, though the biosynthetic gene cluster have been proposed.

## dTDP-L-Rha biosynthesis, Glc-1P => dTDP-L-Rha (module M00793, complete in this genome)
Step 1: D-Glucose 1-phosphate => dTDP-glucose. dTTP + D-Glucose 1-phosphate <=> Diphosphate + dTDP-glucose (R02328, EC 2.7.7.24). Catalysed by glucose-1-phosphate thymidylyltransferase: CC1_04000.
Step 2: dTDP-glucose => dTDP-4-oxo-6-deoxy-D-glucose. dTDP-glucose <=> dTDP-4-oxo-6-deoxy-D-glucose + H2O (R06513, EC 4.2.1.46). Catalysed by dTDP-glucose 4,6-dehydratase: CC1_04010.
Step 3: dTDP-4-oxo-6-deoxy-D-glucose <=> dTDP-4-dehydro-beta-L-rhamnose (R06514, EC 5.1.3.13). Catalysed by dTDP-4-dehydrorhamnose 3,5-epimerase: CC1_04030.
Step 4: dTDP-4-dehydro-beta-L-rhamnose => dTDP-L-rhamnose. dTDP-L-rhamnose + NADP+ <=> dTDP-4-dehydro-beta-L-rhamnose + NADPH + H+ (R02777, EC 1.1.1.133). Catalysed by dTDP-4-dehydrorhamnose reductase: CC1_04020, CC1_27530.

## Further reactions
  D-Glucose 1-phosphate <=> D-Glucose 6-phosphate (R08639, EC 5.4.2.2). Catalysed by phosphoglucomutase: CC1_12580.
  1D-myo-Inositol 3-phosphate => myo-Inositol. 1D-myo-Inositol 3-phosphate + H2O <=> myo-Inositol + Orthophosphate (R01187, EC 3.1.3.25). Catalysed by myo-inositol-1(or 4)-monophosphatase: CC1_06700.
  D-Glucose => D-Glucose 6-phosphate. ATP + D-Glucose <=> ADP + D-Glucose 6-phosphate (R00299, EC 2.7.1.2). Catalysed by glucokinase: CC1_01820.

## Compounds on the reference map, across all species
D-Glucose; D-Glucose 6-phosphate; D-Glucose 1-phosphate; myo-Inositol; Streptomycin; dTDP-4-dehydro-beta-L-rhamnose; 2,4,6/3,5-Pentahydroxycyclohexanone; dTDP-glucose; Streptidine 6-phosphate; Streptomycin 6-phosphate; 1-Amino-1-deoxy-scyllo-inositol; Dihydrostreptomycin 6-phosphate; 1-Amino-1-deoxy-scyllo-inositol 4-phosphate; 1-Guanidino-1-deoxy-scyllo-inositol 4-phosphate; 1D-1-Guanidino-3-amino-1,3-dideoxy-scyllo-inositol; dTDP-L-rhamnose; dTDP-L-dihydrostreptose; 1D-myo-Inositol 3-phosphate; 1-Guanidino-1-deoxy-scyllo-inositol; 1D-1-Guanidino-1-deoxy-3-dehydro-scyllo-inositol; O-(1->4)-alpha-L-Dihydrostreptosyl-streptidine 6-phosphate; NDP-N-methyl-L-glucosamine; N1-Amidinostreptamine 6-phosphate; dTDP-4-oxo-6-deoxy-D-glucose

## Modules complete in this genome
  dTDP-L-Rha biosynthesis, Glc-1P => dTDP-L-Rha (M00793)

## Related pathways
  Polyketide sugar unit biosynthesis
